Response to submergence

Organism: Pinus taeda
Source: Plant Reactome R-PTA-9030860; GO: response to water (GO:0009415)

Inferred computationally, by protein orthology, from the curated rice pathway; names of forms and residue numbers follow that pathway's proteins.

Part of: Responses to stimuli: abiotic stimuli and stresses
Sub-pathways:
- Underwater shoot and internode elongation

Genes (sub-pathways included) (134): PITA_000001145-RA, PITA_000001152-RA, PITA_000002230-RA, PITA_000002231-RA, PITA_000002232-RA, PITA_000009195-RA, PITA_000010628-RA, PITA_000010631-RA, PITA_000010634-RA, PITA_000010636-RA, PITA_000011908-RA, PITA_000011909-RA, PITA_000012057-RA, PITA_000012058-RA, PITA_000017105-RA, PITA_000017106-RA, PITA_000017111-RA, PITA_000017112-RA, PITA_000017940-RA, PITA_000018081-RA, PITA_000018082-RA, PITA_000018083-RA, PITA_000019111-RA, PITA_000019151-RA, PITA_000019152-RA, PITA_000019153-RA, PITA_000019544-RA, PITA_000020590-RA, PITA_000020659-RA, PITA_000020660-RA, PITA_000023058-RA, PITA_000023294-RA, PITA_000023381-RA, PITA_000025791-RA, PITA_000025793-RA, PITA_000028137-RA, PITA_000030931-RA, PITA_000031224-RA, PITA_000031650-RA, PITA_000031709-RA, PITA_000032316-RA, PITA_000032676-RA, PITA_000032677-RA, PITA_000032827-RA, PITA_000032950-RA, PITA_000034358-RA, PITA_000034389-RA, PITA_000034821-RA, PITA_000036257-RA, PITA_000036611-RA, PITA_000036612-RA, PITA_000036642-RA, PITA_000037108-RA, PITA_000037211-RA, PITA_000037814-RA, PITA_000038114-RA, PITA_000040100-RA, PITA_000042495-RA, PITA_000042843-RA, PITA_000044476-RA, PITA_000044521-RA, PITA_000044522-RA, PITA_000045714-RA, PITA_000045837-RA, PITA_000046396-RA, PITA_000046833-RA, PITA_000046834-RA, PITA_000048673-RA, PITA_000050343-RA, PITA_000050412-RA, PITA_000050465-RA, PITA_000050759-RA, PITA_000051181-RA, PITA_000052338-RA, PITA_000052818-RA, PITA_000052911-RA, PITA_000053226-RA, PITA_000053513-RA, PITA_000053527-RA, PITA_000054061-RA, PITA_000055130-RA, PITA_000055773-RA, PITA_000056060-RA, PITA_000056085-RA, PITA_000056301-RA, PITA_000056472-RA, PITA_000057048-RA, PITA_000057457-RA, PITA_000058219-RA, PITA_000058452-RA, PITA_000058680-RA, PITA_000059170-RA, PITA_000060199-RA, PITA_000060853-RA, PITA_000060866-RA, PITA_000061006-RA, PITA_000061127-RA, PITA_000062811-RA, PITA_000062824-RA, PITA_000068134-RA, PITA_000068485-RA, PITA_000068837-RA, PITA_000069552-RA, PITA_000070431-RA, PITA_000071988-RA, PITA_000073284-RA, PITA_000073437-RA, PITA_000075046-RA, PITA_000076659-RA, PITA_000076910-RA, PITA_000078872-RA, PITA_000079130-RA, PITA_000079131-RA, PITA_000079484-RA, PITA_000080139-RA, PITA_000081933-RA, PITA_000082311-RA, PITA_000083023-RA, PITA_000083558-RA, PITA_000086079-RA, PITA_000086941-RA, PITA_000087881-RA, PITA_000087886-RA, PITA_000088581-RA, PITA_000089293-RA, PITA_000090128-RA, PITA_000090317-RA, PITA_000090338-RA, PITA_000090748-RA, PITA_000091176-RA, PITA_000093025-RA, PITA_000094227-RA, PITA_000094677-RA, PITA_000095328-RA